A KEGG organism pathway
Organism: Natronocytophaga cellulosiphila ABcell3
Derived from the reference map by orthology, which does not show that the pathway is active here.
Only part of this genome's gene assignments is listed here.

[Reactions]
* 2-Oxoadipate => Glutaryl-CoA. 2-Oxoadipate + CoA + NAD+ <=> Glutaryl-CoA + CO2 + NADH + H+ (R01933, EC 1.2.1.-). Catalysed by dihydrolipoyl dehydrogenase: lpdA (RCC89_09595), lpdA (RCC89_20290).

This pathway is Tryptophan metabolism - Natronocytophaga cellulosiphila ABcell3.
KEGG pathway ncel00380
Class: Metabolism > Amino acid metabolism
